One subsystem of Paraburkholderia_fungorum_MAG_01_testmultiplegenomes (TheMEMOLab/SalmonMicrobialGenomeAtlas_SMGA), a genome-scale metabolic model of Paraburkholderia fungorum: 18 reactions and 16 genes.
The model file names no subsystems; reactions are grouped by the subsystem or pathway that their identifiers have in BiGG, VMH, KEGG or MetaCyc, so a group may be only a fragment of its pathway.

1. L arogenate hydro lyase decarboxylating L phenylalanine forming, EC 4.2.1.51, 4.2.1.91
   H+ + L-Arogenate => H2O + CO2 + L-Phenylalanine  (cytosol)
   Genes: Paraburkholderia_fungorum_MAG_01__testmultiplegenomes.RAST.CDS.1339

2. L arogenate NAD plus oxidoreductase, EC 1.3.1.43, 1.3.1.79
   NAD+ + L-Arogenate => CO2 + NADH + L-Tyrosine  (cytosol)
   Genes: Paraburkholderia_fungorum_MAG_01__testmultiplegenomes.RAST.CDS.1205

3. Phosphoenolpyruvate D erythrose 4 phosphate C 1 carboxyvinyltransferase phosphate hydrolysing 2 carboxy 2 oxoethyl forming, EC 2.5.1.54, 4.1.2.15
   H2O + Phosphoenolpyruvate + D-Erythrose 4-phosphate => Phosphate + 2-Dehydro-3-deoxy-D-arabino-heptonate 7-phosphate  (cytosol)
   Genes: Paraburkholderia_fungorum_MAG_01__testmultiplegenomes.RAST.CDS.1995

4. 2 Dehydro 3 deoxy D arabino heptonate 7 phosphate phosphate lyase cyclyzing, EC 4.2.3.4
   2-Dehydro-3-deoxy-D-arabino-heptonate 7-phosphate => Phosphate + 3-Dehydroquinate  (cytosol)
   Genes: Paraburkholderia_fungorum_MAG_01__testmultiplegenomes.RAST.CDS.1660

5. ATP shikimate 3 phosphotransferase, EC 2.7.1.71
   ATP + Shikimate => H+ + ADP + Shikimate 5-phosphate  (cytosol)
   Genes: Paraburkholderia_fungorum_MAG_01__testmultiplegenomes.RAST.CDS.1659

6. Phosphoenolpyruvate 3 phosphoshikimate 5 O 1 carboxyvinyl transferase, EC 2.5.1.19
   Phosphoenolpyruvate + Shikimate 5-phosphate <=> Phosphate + 5-O-(1-Carboxyvinyl)-3-phosphoshikimate  (cytosol)
   Genes: Paraburkholderia_fungorum_MAG_01__testmultiplegenomes.RAST.CDS.1205 or Paraburkholderia_fungorum_MAG_01__testmultiplegenomes.RAST.CDS.1206

7. 5 O 1 Carboxyvinyl 3 phosphoshikimate phosphate lyase chorismate forming, EC 4.2.3.5
   5-O-(1-Carboxyvinyl)-3-phosphoshikimate => Phosphate + Chorismate  (cytosol)
   Genes: Paraburkholderia_fungorum_MAG_01__testmultiplegenomes.RAST.CDS.157

8. chorismate pyruvate lyase amino accepting anthranilate forming, EC 4.1.3.27
   Ammonium + Chorismate => H2O + H+ + Pyruvate + Anthranilate  (cytosol)
   Genes: Paraburkholderia_fungorum_MAG_01__testmultiplegenomes.RAST.CDS.1763 and Paraburkholderia_fungorum_MAG_01__testmultiplegenomes.RAST.CDS.1762

9. N 5 Phospho D ribosylanthranilate pyrophosphate phosphoribosyl transferase, EC 2.4.2.18
   5-Phospho-alpha-D-ribose 1-diphosphate + Anthranilate => H+ + Diphosphate + N-(5-Phospho-D-ribosyl)anthranilate  (cytosol)
   Genes: Paraburkholderia_fungorum_MAG_01__testmultiplegenomes.RAST.CDS.1761

10. N 5 Phospho beta D ribosylanthranilate ketol isomerase, EC 5.3.1.24
   N-(5-Phospho-D-ribosyl)anthranilate <=> 1-(2-Carboxyphenylamino)-1-deoxy-D-ribulose 5-phosphate  (cytosol)
   Genes: Paraburkholderia_fungorum_MAG_01__testmultiplegenomes.RAST.CDS.1939

11. 1 2 Carboxyphenylamino 1 deoxy D ribulose 5 phosphate carboxy lyasecyclizing, EC 4.1.1.48
   H+ + 1-(2-Carboxyphenylamino)-1-deoxy-D-ribulose 5-phosphate => H2O + CO2 + C'-(3-Indolyl)-glycerol 3-phosphate  (cytosol)
   Genes: Paraburkholderia_fungorum_MAG_01__testmultiplegenomes.RAST.CDS.1760

12. 1S 2R 1 C indol 3 ylglycerol 3 phosphate D glyceraldehyde 3 phosphate lyase, EC 4.1.2.8, 4.2.1.20
   C'-(3-Indolyl)-glycerol 3-phosphate <=> Indole + Glyceraldehyde 3-phosphate  (cytosol)
   Genes: Paraburkholderia_fungorum_MAG_01__testmultiplegenomes.RAST.CDS.1938 and Paraburkholderia_fungorum_MAG_01__testmultiplegenomes.RAST.CDS.1936

13. L serine hydro lyase adding indole L tryptophan forming, EC 4.2.1.122, 4.2.1.20
   L-Serine + Indole => H2O + L-Tryptophan  (cytosol)
   Genes: Paraburkholderia_fungorum_MAG_01__testmultiplegenomes.RAST.CDS.1938 and Paraburkholderia_fungorum_MAG_01__testmultiplegenomes.RAST.CDS.1936

14. Chorismate pyruvate lyase amino accepting, EC 4.1.3.27
   L-Glutamine + Chorismate => H+ + L-Glutamate + Pyruvate + Anthranilate  (cytosol)
   Genes: Paraburkholderia_fungorum_MAG_01__testmultiplegenomes.RAST.CDS.1763 and Paraburkholderia_fungorum_MAG_01__testmultiplegenomes.RAST.CDS.1762

15. Chorismate pyruvatemutase, EC 5.4.99.5
   Chorismate => Prephenate  (cytosol)
   Genes: Paraburkholderia_fungorum_MAG_01__testmultiplegenomes.RAST.CDS.1203 or (Paraburkholderia_fungorum_MAG_01__testmultiplegenomes.RAST.CDS.1203 or Paraburkholderia_fungorum_MAG_01__testmultiplegenomes.RAST.CDS.1339) or Paraburkholderia_fungorum_MAG_01__testmultiplegenomes.RAST.CDS.1135

16. prephenate hydro lyase decarboxylating phenylpyruvate forming, EC 4.2.1.51, 4.2.1.91
   H+ + Prephenate => H2O + CO2 + Phenylpyruvate  (cytosol)
   Genes: Paraburkholderia_fungorum_MAG_01__testmultiplegenomes.RAST.CDS.1203 or (Paraburkholderia_fungorum_MAG_01__testmultiplegenomes.RAST.CDS.1203 or Paraburkholderia_fungorum_MAG_01__testmultiplegenomes.RAST.CDS.1339)

17. Prephenate NAD plus oxidoreductasedecarboxylating, EC 1.3.1.12
   NAD+ + Prephenate => CO2 + NADH + 3-(4-Hydroxyphenyl)pyruvate  (cytosol)
   Genes: Paraburkholderia_fungorum_MAG_01__testmultiplegenomes.RAST.CDS.1205 or Paraburkholderia_fungorum_MAG_01__testmultiplegenomes.RAST.CDS.1206

18. Prephenate NADP plus oxidoreductasedecarboxylating, EC 1.3.1.13
   NADP+ + Prephenate => CO2 + NADPH + 3-(4-Hydroxyphenyl)pyruvate  (cytosol)
   Genes: Paraburkholderia_fungorum_MAG_01__testmultiplegenomes.RAST.CDS.1205

Genes: Paraburkholderia_fungorum_MAG_01__testmultiplegenomes.RAST.CDS.1938, Paraburkholderia_fungorum_MAG_01__testmultiplegenomes.RAST.CDS.1936, Paraburkholderia_fungorum_MAG_01__testmultiplegenomes.RAST.CDS.1339, Paraburkholderia_fungorum_MAG_01__testmultiplegenomes.RAST.CDS.1205, Paraburkholderia_fungorum_MAG_01__testmultiplegenomes.RAST.CDS.1763, Paraburkholderia_fungorum_MAG_01__testmultiplegenomes.RAST.CDS.1762, Paraburkholderia_fungorum_MAG_01__testmultiplegenomes.RAST.CDS.1761, Paraburkholderia_fungorum_MAG_01__testmultiplegenomes.RAST.CDS.1203, Paraburkholderia_fungorum_MAG_01__testmultiplegenomes.RAST.CDS.157, Paraburkholderia_fungorum_MAG_01__testmultiplegenomes.RAST.CDS.1135, Paraburkholderia_fungorum_MAG_01__testmultiplegenomes.RAST.CDS.1206, Paraburkholderia_fungorum_MAG_01__testmultiplegenomes.RAST.CDS.1995, Paraburkholderia_fungorum_MAG_01__testmultiplegenomes.RAST.CDS.1659, Paraburkholderia_fungorum_MAG_01__testmultiplegenomes.RAST.CDS.1660, Paraburkholderia_fungorum_MAG_01__testmultiplegenomes.RAST.CDS.1760, Paraburkholderia_fungorum_MAG_01__testmultiplegenomes.RAST.CDS.1939

Subsystem: Phenylalanine, tyrosine and tryptophan biosynthesis